A KEGG organism pathway
Organism: Aphelocoma coerulescens (scrub jay) (Eukaryotes > Animals > Birds > Passeriformes)
Genes are placed on KEGG's reference pathway by orthology. The organism may not use every step.
Only part of this genome's gene assignments is listed here.

Reactions
Malonyl-[acp] methyl ester => 3-Ketoglutaryl-[acp] methyl ester. Malonyl-[acp] methyl ester + Malonyl-[acyl-carrier protein] <=> 3-Ketoglutaryl-[acp] methyl ester + CO2 + Acyl-carrier protein (R10115, EC 2.3.1.179). Catalysed by 3-oxoacyl-[acyl-carrier-protein] synthase II: OXSM (138106548).
Glutaryl-[acp] methyl ester => 3-Ketopimeloyl-[acp] methyl ester. Glutaryl-[acp] methyl ester + Malonyl-[acyl-carrier protein] <=> 3-Ketopimeloyl-[acp] methyl ester + CO2 + Acyl-carrier protein (R10119, EC 2.3.1.179). Catalysed by 3-oxoacyl-[acyl-carrier-protein] synthase II: OXSM.
Biotin => Biotinyl-5'-AMP. ATP + Biotin <=> Diphosphate + Biotinyl-5'-AMP (R01074, EC 6.3.4.10, 6.3.4.11, 6.3.4.15, 6.3.4.9). Catalysed by biotin---protein ligase: HLCS (138108054).
Biotinyl-5'-AMP => Holo-[carboxylase]. Biotinyl-5'-AMP + Apo-[carboxylase] <=> AMP + Holo-[carboxylase] (R05145, EC 6.3.4.10, 6.3.4.11, 6.3.4.15, 6.3.4.9). Catalysed by biotin---protein ligase: HLCS.
Biocytin => L-Lysine + Biotin. Biocytin + H2O <=> Biotin + L-Lysine (R01077, EC 3.5.1.12). Catalysed by biotinidase: BTD (138106517).

Name of this pathway: Biotin metabolism - Aphelocoma coerulescens (scrub jay)
KEGG pathway acoe00780
Class: Metabolism > Metabolism of cofactors and vitamins
